Caprolactam degradation - Deinococcus taeanensis
KEGG pathway dtae00930
Organism: Deinococcus taeanensis (Prokaryotes > Bacteria > Deinococcota > Deinococcus)
Projected from a reference pathway through KEGG orthologs, so not all of it need apply to this organism.
Class: Metabolism > Xenobiotics biodegradation and metabolism

Reactions
- epsilon-Caprolactone => 6-Hydroxyhexanoic acid. epsilon-Caprolactone + H2O <=> 6-Hydroxyhexanoic acid (R03751, EC 3.1.1.17). Catalysed by gluconolactonase: LAJ19_11410.
- Adipyl-CoA => 5-Carboxy-2-pentenoyl-CoA. Adipyl-CoA + FAD <=> 5-Carboxy-2-pentenoyl-CoA + FADH2 (R06943, EC 1.3.99.-). Catalysed by acyl-CoA dehydrogenase: LAJ19_10770.
